Response to submergence

Organism: Setaria viridis
Source: Plant Reactome R-SVI-9030860; GO: response to water (GO:0009415)

Inferred computationally, by protein orthology, from the curated rice pathway; names of forms and residue numbers follow that pathway's proteins.

Part of: Responses to stimuli: abiotic stimuli and stresses
Sub-pathways:
- Underwater shoot and internode elongation

Participating genes (sub-pathways included) (1): LOC117860437